Methylglyoxal degradation in Struthidea cinerea

Class: Secondary metabolite metabolism. Proteins placed by automatic annotation (unreviewed entries).

Sub-pathway: (R)-lactate from methylglyoxal
Step 1 of 2: lactoylglutathione lyase (EC 4.4.1.5). Genes: Glo1 (STRCIN_R10384, A0A7K8EZT0)
  (R)-S-lactoylglutathione = methylglyoxal + glutathione [RHEA:19069]
